A KEGG organism pathway
Organism: Cygnus atratus (black swan) (Eukaryotes > Animals > Birds > Anseriformes)
Projected from a reference pathway through KEGG orthologs, so not all of it need apply to this organism.

[Interactions and regulation (reference wiring, genes placed by orthology)]
- LFNG/MFNG/RFNG activates and inhibits NOTCH1/NOTCH2/NOTCH3.
- NOTCH1/NOTCH2/NOTCH3 activates DTX4 group (DTX4, DTX3L, DTX1, DTX2).
- NOTCH1/NOTCH2/NOTCH3 is linked to RBPJL/RBPJ via Notch intracellular domain.
- RBPJL/RBPJ induces expression of HES1/HES4, PTCRA, HEY2/HEY1/HEYL and NRARP.
- RBPJL/RBPJ binds SNW1.
- DLL1/DLL4 activates NOTCH1/NOTCH2/NOTCH3.
- JAG1/JAG2 activates and inhibits NOTCH1/NOTCH2/NOTCH3.
- ADAM17 activates NOTCH1/NOTCH2/NOTCH3.
- NUMB inhibits NOTCH1/NOTCH2/NOTCH3.
- ITCH inhibits NOTCH1/NOTCH2/NOTCH3 by ubiquitination.
- The complex of APH1A/118256684 [APH1] + PSEN1/PSEN2 + NCSTN activates NOTCH1/NOTCH2/NOTCH3.
- The complex of CREBBP group (CREBBP, EP300, KAT2B, KAT2A) + MAML2/MAML3/MAML1 activates RBPJL/RBPJ.
- DVL3/DVL1 inhibits NOTCH1/NOTCH2/NOTCH3.
- SPEN inhibits RBPJL/RBPJ.
- The complex of HDAC2/HDAC1 + CTBP1/CTBP2/118254989 [CTBP] inhibits RBPJL/RBPJ.
- HES1/HES4 inhibits RBPJL/RBPJ.
- The complex of HDAC2/HDAC1 + TLE3 group (TLE3, TLE2, TLE1, 118253777 [GRO], 118260060 [GRO]) inhibits RBPJL/RBPJ.
- The complex of HDAC2/HDAC1 + CIRSR + NCOR2 inhibits RBPJL/RBPJ.
- NRARP inhibits RBPJL/RBPJ.
- ATXN1/ATXN1L inhibits RBPJL/RBPJ.

[Genes]
- DVL3 (118247135): segment polarity protein dishevelled homolog DVL-3 isoform X1 [K02353]
- DVL1 (118253363): segment polarity protein dishevelled homolog DVL-1 isoform X1 [K02353]
- NOTCH1 (118252271): Notch 1 [K02599]
- CTBP1 (118248340): C-terminal-binding protein 1 isoform X2 [K04496; EC 1.1.1.428]
- CTBP2 (118248510): C-terminal-binding protein 2 isoform X1 [K04496; EC 1.1.1.428]
- 118254989: C-terminal-binding protein 2 [K04496; EC 1.1.1.428]
- 118253777: LOW QUALITY PROTEIN: transducin-like enhancer protein 4 [K04497]
- TLE3 (118259694): transducin-like enhancer protein 3 [K04497]
- TLE2 (118260057): transducin-like enhancer protein 2 isoform X1 [K04497]
- 118260060: transducin-like enhancer protein 1 isoform X1 [K04497]
- TLE1 (118260207): transducin-like enhancer protein 1 isoform X1 [K04497]
- CREBBP (118249299): CREB-binding protein isoform X1 [K04498; EC 2.3.1.48]
- EP300 (118250506): histone acetyltransferase p300 [K04498; EC 2.3.1.48]
- PSEN1 (118244863): presenilin-1 isoform X1 [K04505; EC 3.4.23.-]
- PSEN2 (118257169): presenilin 2 [K04522; EC 3.4.23.-]
- ITCH (118248828): E3 ubiquitin-protein ligase Itchy homolog isoform X1 [K05632; EC 2.3.2.26]
- LFNG (118249275): beta-1,3-N-acetylglucosaminyltransferase lunatic fringe [K05948; EC 2.4.1.222]
- MFNG (118250685): beta-1,3-N-acetylglucosaminyltransferase manic fringe [K05948; EC 2.4.1.222]
- RFNG (118259236): beta-1,3-N-acetylglucosaminyltransferase radical fringe [K05948; EC 2.4.1.222]
- DLL1 (118243983): delta [K06051]
- DLL4 (118244268): delta [K06051]
- JAG1 (118251077): protein jagged-1 [K06052]
- RBPJL (118248970): recombining binding protein suppressor of hairless [K06053]
- RBPJ (118251481): recombining binding protein suppressor of hairless [K06053]
- HES1 (118247062): transcription factor HES-1 [K06054]
- HES4 (118253310): transcription factor HES-4 isoform X3 [K06054]
- PTCRA (118253572): pre T-cell antigen receptor alpha [K06056]
- NUMB (118244861): numb [K06057]
- DTX4 (118249827): E3 ubiquitin-protein ligase DTX4 [K06058; EC 2.3.2.27]
- DTX3L (118252647): E3 ubiquitin-protein ligase DTX3L [K06058; EC 2.3.2.27]
- DTX1 (118252971): E3 ubiquitin-protein ligase DTX1 [K06058; EC 2.3.2.27]
- DTX2 (118254139): probable E3 ubiquitin-protein ligase DTX2 isoform X1 [K06058; EC 2.3.2.27]
- ADAM17 (118246149): disintegrin and metalloproteinase domain-containing protein 17 isoform X1 [K06059; EC 3.4.24.86]
- MAML2 (118245877): mastermind [K06061]
- MAML3 (118250459): mastermind [K06061]
- MAML1 (118260576): mastermind [K06061]
- KAT2B (118252792): histone acetyltransferase KAT2B [K06062; EC 2.3.1.48]
- KAT2A (118259137): histone acetyltransferase KAT2A isoform X1 [K06062; EC 2.3.1.48]
- SNW1 (118244360): SNW domain-containing protein 1 [K06063]
- NCOR2 (118257267): nuclear receptor corepressor 2 isoform X1 [K06065]
- CIRSR (118258745): CBF1 interacting corepressor [K06066]
- HDAC2 (118244085): histone deacetylase 2 isoform X1 [K06067; EC 3.5.1.98]
- HDAC1 (118255705): histone deacetylase 1 [K06067; EC 3.5.1.98]
- NCSTN (118258465): nicastrin [K06171]
- 118256684: gamma-secretase subunit APH-1 [K06172]
- APH1A (118261131): gamma-secretase subunit APH-1 [K06172]
- HEY2 (118244086): hairy and enhancer of split related with YRPW motif [K09091]
- HEY1 (118247980): hairy and enhancer of split related with YRPW motif [K09091]
- HEYL (118255641): hairy and enhancer of split related with YRPW motif [K09091]
- NOTCH2 (118243472): Notch 2 [K20994]
- NOTCH3 (118261377): Notch 3 [K20995]
- JAG2 (118250326): jagged-2 [K21635]
- ATXN1 (118249549): ataxin-1 [K23616]
- ATXN1L (118257873): ataxin-1 [K23616]
- SPEN (118258831): msx2-interacting protein isoform X1 [K25100]
- NRARP (118257111): Notch-regulated ankyrin repeat-containing protein [K26480]

Name of this pathway: Notch signaling pathway - Cygnus atratus (black swan)
KEGG pathway cata04330
Class: Environmental Information Processing > Signal transduction
